A KEGG organism pathway
Organism: Candidatus Erwinia haradaeae (Prokaryotes > Bacteria > Enterobacteria > Erwinia)
Genes are placed on KEGG's reference pathway by orthology. The organism may not use every step.

[Reaction sequence 1]
1) UMP <=> UDP. ATP + UMP <=> ADP + UDP (R00158, EC 2.7.4.22). Catalysed by uridylate kinase: pyrH (ERCIPSTX3056_187).
2) UDP <=> UTP. ATP + UDP <=> ADP + UTP (R00156, EC 2.7.4.6). Catalysed by nucleoside-diphosphate kinase: ndk (ERCIPSTX3056_500).
3) UTP => CTP. ATP + UTP + Ammonia <=> ADP + Orthophosphate + CTP (R00571, EC 6.3.4.2). Catalysed by CTP synthase: pyrG (ERCIPSTX3056_002). Alternatively: ATP + UTP + L-Glutamine + H2O <=> ADP + Orthophosphate + CTP + L-Glutamate (R00573, EC 6.3.4.2). Catalysed by CTP synthase: pyrG.
4) CTP <=> CDP. ATP + CDP <=> ADP + CTP (R00570, EC 2.7.4.6). Catalysed by nucleoside-diphosphate kinase: ndk.

[Reaction sequence 2]
1) ADP => dADP. dADP + Thioredoxin disulfide + H2O <=> Thioredoxin + ADP (R02017, EC 1.17.4.1). Catalysed by ribonucleoside-diphosphate reductase alpha chain: nrdA (ERCIPSTX3056_146); ribonucleoside-diphosphate reductase beta chain: nrdB (ERCIPSTX3056_145).
2) dADP => dATP. ATP + dADP <=> ADP + dATP (R01137, EC 2.7.4.6). Catalysed by nucleoside-diphosphate kinase: ndk.
3) New starting compound: GDP => dGDP. dGDP + Thioredoxin disulfide + H2O <=> GDP + Thioredoxin (R02019, EC 1.17.4.1). Catalysed by ribonucleoside-diphosphate reductase alpha chain: nrdA; ribonucleoside-diphosphate reductase beta chain: nrdB.
4) dGDP => dGTP. ATP + dGDP <=> ADP + dGTP (R01857, EC 2.7.4.6). Catalysed by nucleoside-diphosphate kinase: ndk.
5) New starting compound: CDP => dCDP. dCDP + Thioredoxin disulfide + H2O <=> Thioredoxin + CDP (R02024, EC 1.17.4.1). Catalysed by ribonucleoside-diphosphate reductase alpha chain: nrdA; ribonucleoside-diphosphate reductase beta chain: nrdB.
6) dCDP <=> dCTP. ATP + dCDP <=> ADP + dCTP (R02326, EC 2.7.4.6). Catalysed by nucleoside-diphosphate kinase: ndk.
7) New starting compound: UDP => dUDP. dUDP + Thioredoxin disulfide + H2O <=> Thioredoxin + UDP (R02018, EC 1.17.4.1). Catalysed by ribonucleoside-diphosphate reductase alpha chain: nrdA; ribonucleoside-diphosphate reductase beta chain: nrdB.
8) dUDP <=> dUTP. ATP + dUDP <=> ADP + dUTP (R02331, EC 2.7.4.6). Catalysed by nucleoside-diphosphate kinase: ndk.

[Reaction sequence 3 (genes listed for only part of it)]
1) UDP => dUDP. Reaction R02018 (nrdA, nrdB), as in step 7 of reaction sequence 2.
2) dUDP <=> dUTP. Reaction R02331 (ndk), as in step 8 of reaction sequence 2.
3) dUTP => dUMP. dUTP + H2O <=> dUMP + Diphosphate (R02100, EC 3.6.1.23). Catalysed by dUTP diphosphatase: dut (ERCIPSTX3056_040).
4) dUMP => dTMP. Reaction R02101 or R06613. No gene is listed for this step.
5) dTMP => dTDP. ATP + dTMP <=> ADP + dTDP (R02094, EC 2.7.4.9). Catalysed by dTMP kinase: tmk (ERCIPSTX3056_442).
6) dTDP <=> dTTP. ATP + dTDP <=> ADP + dTTP (R02093, EC 2.7.4.6). Catalysed by nucleoside-diphosphate kinase: ndk.

[Further reactions]
* UMP => Uridine. UMP + H2O <=> Uridine + Orthophosphate (R00963, EC 3.1.3.-). Catalysed by pyrimidine 5'-nucleotidase: yjjG (ERCIPSTX3056_348).
* Uridine => UMP. ATP + Uridine <=> ADP + UMP (R00964, EC 2.7.1.48). Catalysed by uridine kinase: udk (ERCIPSTX3056_416).
* Uridine => UMP. UTP + Uridine <=> UDP + UMP (R00967). Catalysed by uridine kinase: udk.
* Uridine => UMP. GTP + Uridine <=> GDP + UMP (R00968, EC 2.7.1.48). Catalysed by uridine kinase: udk.
* Uridine => UMP. ITP + Uridine <=> IDP + UMP (R00970). Catalysed by uridine kinase: udk.
* Uridine => UMP. dGTP + Uridine <=> dGDP + UMP (R01880). Catalysed by uridine kinase: udk.
* Uridine => UMP. dTTP + Uridine <=> dTDP + UMP (R02097). Catalysed by uridine kinase: udk.
* Uridine => UMP. dCTP + Uridine <=> dCDP + UMP (R02327). Catalysed by uridine kinase: udk.
* Uridine => UMP. dUTP + Uridine <=> dUDP + UMP (R02332). Catalysed by uridine kinase: udk.
* dUMP => dUDP. ATP + dUMP <=> ADP + dUDP (R02098, EC 2.7.4.9). Catalysed by dTMP kinase: tmk.
* dUMP => Deoxyuridine. dUMP + H2O <=> Deoxyuridine + Orthophosphate (R02102, EC 3.1.3.-). Catalysed by pyrimidine 5'-nucleotidase: yjjG.
* Deoxyuridine => dUMP. ATP + Deoxyuridine <=> ADP + dUMP (R02099, EC 2.7.1.21). Catalysed by thymidine kinase: tdk (ERCIPSTX3056_129).
* dTMP => Thymidine. dTMP + H2O <=> Thymidine + Orthophosphate (R01569, EC 3.1.3.-). Catalysed by pyrimidine 5'-nucleotidase: yjjG.
* Thymidine => dTMP. ATP + Thymidine <=> ADP + dTMP (R01567, EC 2.7.1.21). Catalysed by thymidine kinase: tdk.
* Cytidine => CMP. ATP + Cytidine <=> ADP + CMP (R00513, EC 2.7.1.48). Catalysed by uridine kinase: udk.
* CMP => Cytidine. CMP + H2O <=> Cytidine + Orthophosphate (R00511, EC 3.1.3.-). Catalysed by pyrimidine 5'-nucleotidase: yjjG.
* Cytidine => CMP. UTP + Cytidine <=> UDP + CMP (R00516). Catalysed by uridine kinase: udk.
* CMP <=> CDP. ATP + CMP <=> ADP + CDP (R00512, EC 2.7.4.25). Catalysed by CMP/dCMP kinase: cmk (ERCIPSTX3056_663).
* dCMP => Deoxycytidine. dCMP + H2O <=> Deoxycytidine + Orthophosphate (R01664, EC 3.1.3.-). Catalysed by pyrimidine 5'-nucleotidase: yjjG.
* dCMP <=> dCDP. ATP + dCMP <=> ADP + dCDP (R01665, EC 2.7.4.25). Catalysed by CMP/dCMP kinase: cmk.
* 2'-Deoxy-5-hydroxymethylcytidine-5'-diphosphate => 2'-Deoxy-5-hydroxymethylcytidine-5'-triphosphate. 2'-Deoxy-5-hydroxymethylcytidine-5'-diphosphate + ATP <=> 2'-Deoxy-5-hydroxymethylcytidine-5'-triphosphate + ADP (R00139, EC 2.7.4.6). Catalysed by nucleoside-diphosphate kinase: ndk.
* Cytidine => CMP. GTP + Cytidine <=> GDP + CMP (R00517, EC 2.7.1.48). Catalysed by uridine kinase: udk.
* Cytidine => CMP. dATP + Cytidine <=> dADP + CMP (R01548). Catalysed by uridine kinase: udk.
* Cytidine => CMP. dGTP + Cytidine <=> dGDP + CMP (R02091). Catalysed by uridine kinase: udk.
* Cytidine => CMP. dCTP + Cytidine <=> dCDP + CMP (R02371). Catalysed by uridine kinase: udk.
* Cytidine => CMP. dUTP + Cytidine <=> dUDP + CMP (R02372). Catalysed by uridine kinase: udk.

[Compounds on the reference map, across all species]
UDP; DNA; RNA; CMP; CTP; L-Glutamine; UTP; Urea; beta-Alanine; UMP; Uracil; CDP; 5-Phospho-alpha-D-ribose 1-diphosphate; Carbamoyl phosphate; Thymine; Thymidine; 3-Oxopropanoate; dCMP; Orotate; Uridine; (S)-Dihydroorotate; dTDP; dTMP; dUMP; Cytosine; Malonate; 5,6-Dihydrouracil; N-Carbamoyl-L-aspartate; dCTP; dTTP; dUTP; Cytidine; Deoxyuridine; 2-Deoxy-D-ribose 1-phosphate; dCDP; Barbiturate; Deoxycytidine; 3',5'-Cyclic CMP; 3-Hydroxypropanoate; Orotidine 5'-phosphate; Pseudouridine 5'-phosphate; (R)-3-Amino-2-methylpropanoate; dUDP; 3'-UMP; Carbamate; Pseudouridine; Methylmalonate; 2',3'-Cyclic CMP; 2',3'-Cyclic UMP; 5-Methylcytosine; 3-Ureidopropionate; 5-Hydroxymethyldeoxycytidylate; 5-Methylbarbiturate; 3'-CMP; P1,P4-Bis(5'-uridyl) tetraphosphate; 2'-Deoxy-5-hydroxymethylcytidine-5'-diphosphate; 2'-Deoxy-5-hydroxymethylcytidine-5'-triphosphate; 3-Oxo-3-ureidopropanoate; (Z)-3-Ureidoacrylate peracid; (Z)-3-Peroxyaminoacrylate; Aminoacrylate; Ureidoacrylate; 3-Oxo-3-ureidoisobutyrate; (R)-5,6-Dihydrothymine; (R)-3-Ureidoisobutyrate; 3',5'-Cyclic UMP

Name of this pathway: Pyrimidine metabolism - Candidatus Erwinia haradaeae
KEGG pathway ehd00240
Class: Metabolism > Nucleotide metabolism

[Modules complete in this genome]
* Pyrimidine ribonucleotide biosynthesis, UMP => UDP/UTP,CDP/CTP (M00052)
* Deoxyribonucleotide biosynthesis, ADP/GDP/CDP/UDP => dATP/dGTP/dCTP/dUTP (M00053)

[Related pathways]
* Pentose phosphate pathway; Arginine biosynthesis; Alanine, aspartate and glutamate metabolism; Valine, leucine and isoleucine degradation
